Toll-like Receptor Cascades

Organism: Schizosaccharomyces pombe
Source: Reactome R-SPO-168898; GO: toll-like receptor signaling pathway (GO:0002224)

Inferred computationally, by protein orthology, from the curated human pathway; names of forms and residue numbers follow that pathway's proteins.

Part of: Innate Immune System
Contains the pathways:
- Toll Like Receptor 10 (TLR10) Cascade
- Regulation of TLR by endogenous ligand
- Toll Like Receptor 7/8 (TLR7/8) Cascade
- Toll Like Receptor 4 (TLR4) Cascade
- Toll Like Receptor 9 (TLR9) Cascade
- Toll Like Receptor 3 (TLR3) Cascade
- Toll Like Receptor 2 (TLR2) Cascade
- Toll Like Receptor 5 (TLR5) Cascade

PMID: 15950447, 14751757, 12893815, 15976490, 15585605

Members (sub-pathways included) (16): atf1, atf21, atf31, byr1, nhp6, paa1, par1, par2, pmp1, ppa1, ppa2, psk1, skh1, spm1, sty1, wis1